A KEGG organism pathway
Organism: Streptomyces solicathayae (Prokaryotes > Bacteria > Actinomycetota > Streptomyces)
Derived from the reference map by orthology, which does not show that the pathway is active here.
Only part of this genome's gene assignments is listed here.

[Genes]
  rnc (R2D22_10770): ribonuclease III [K03685; EC 3.1.26.3]
  orn (R2D22_23610): oligoribonuclease [K13288; EC 3.1.-.-]

The pathway described above: Ribosome biogenesis in eukaryotes - Streptomyces solicathayae
KEGG pathway ssli03008
Class: Genetic Information Processing > Translation
